MapMan bin: Enzyme classification > EC_1 oxidoreductases > EC_1.4 oxidoreductase acting on CH-NH2 group of donor
Species: Physcomitrium patens
Database: MapMan bin assignment (PLAZA 5.0)
Identifier: 50.1.4
Parent bin: Enzyme classification > EC_1 oxidoreductases

Genes assigned to this bin (7):
LOC112273637, LOC112276771, LOC112279055, LOC112291389, LOC112293985, Pp3c17_5710, Pp3c8_15180
